# Purine metabolism - Planococcus sp. Y42
KEGG pathway pmar00230
Organism: Planococcus sp. Y42 (Prokaryotes > Bacteria > Bacilli > Planococcus)
The steps and any description are KEGG's general ones. This genome's genes are matched to them by orthology.
Class: Metabolism > Nucleotide metabolism

De novo purine biosynthesis, PRPP + glutamine => IMP (module M00048, complete in this genome):
1. 5-Phospho-alpha-D-ribose 1-diphosphate + L-Glutamine => 5-Phosphoribosylamine. 5-Phosphoribosylamine + Diphosphate + L-Glutamate <=> L-Glutamine + 5-Phospho-alpha-D-ribose 1-diphosphate + H2O (R01072, EC 2.4.2.14). Catalysed by amidophosphoribosyltransferase: B0X71_04475.
2. 5-Phosphoribosylamine => 5'-Phosphoribosylglycinamide. ATP + 5-Phosphoribosylamine + Glycine <=> ADP + Orthophosphate + 5'-Phosphoribosylglycinamide (R04144, EC 6.3.4.13). Catalysed by phosphoribosylamine---glycine ligase: B0X71_04495.
3. 5'-Phosphoribosylglycinamide => 5'-Phosphoribosyl-N-formylglycinamide. 10-Formyltetrahydrofolate + 5'-Phosphoribosylglycinamide <=> Tetrahydrofolate + 5'-Phosphoribosyl-N-formylglycinamide (R04325, EC 2.1.2.2). Catalysed by phosphoribosylglycinamide formyltransferase 1: B0X71_04485.
4. 5'-Phosphoribosyl-N-formylglycinamide => 2-(Formamido)-N1-(5'-phosphoribosyl)acetamidine. ATP + 5'-Phosphoribosyl-N-formylglycinamide + L-Glutamine + H2O <=> ADP + Orthophosphate + 2-(Formamido)-N1-(5'-phosphoribosyl)acetamidine + L-Glutamate (R04463, EC 6.3.5.3). Catalysed by phosphoribosylformylglycinamidine synthase subunit PurS: B0X71_04460; phosphoribosylformylglycinamidine synthase subunit PurQ / glutaminase: B0X71_04465; phosphoribosylformylglycinamidine synthase subunit PurL: B0X71_04470.
5. 2-(Formamido)-N1-(5'-phosphoribosyl)acetamidine => Aminoimidazole ribotide. ATP + 2-(Formamido)-N1-(5'-phosphoribosyl)acetamidine <=> ADP + Orthophosphate + Aminoimidazole ribotide (R04208, EC 6.3.3.1). Catalysed by phosphoribosylformylglycinamidine cyclo-ligase: B0X71_04480.
6. Aminoimidazole ribotide => 5-Carboxyamino-1-(5-phospho-D-ribosyl)imidazole. ATP + Aminoimidazole ribotide + HCO3- <=> ADP + Orthophosphate + 5-Carboxyamino-1-(5-phospho-D-ribosyl)imidazole (R07404, EC 6.3.4.18). Catalysed by 5-(carboxyamino)imidazole ribonucleotide synthase: B0X71_04445.
7. 5-Carboxyamino-1-(5-phospho-D-ribosyl)imidazole <=> 1-(5-Phospho-D-ribosyl)-5-amino-4-imidazolecarboxylate (R07405, EC 5.4.99.18). Catalysed by 5-(carboxyamino)imidazole ribonucleotide mutase: B0X71_04440.
8. 1-(5-Phospho-D-ribosyl)-5-amino-4-imidazolecarboxylate <=> 1-(5'-Phosphoribosyl)-5-amino-4-(N-succinocarboxamide)-imidazole. ATP + 1-(5-Phospho-D-ribosyl)-5-amino-4-imidazolecarboxylate + L-Aspartate <=> ADP + Orthophosphate + 1-(5'-Phosphoribosyl)-5-amino-4-(N-succinocarboxamide)-imidazole (R04591, EC 6.3.2.6). Catalysed by phosphoribosylaminoimidazole-succinocarboxamide synthase: B0X71_04455.
9. 1-(5'-Phosphoribosyl)-5-amino-4-(N-succinocarboxamide)-imidazole <=> 1-(5'-Phosphoribosyl)-5-amino-4-imidazolecarboxamide. 1-(5'-Phosphoribosyl)-5-amino-4-(N-succinocarboxamide)-imidazole <=> Fumarate + 1-(5'-Phosphoribosyl)-5-amino-4-imidazolecarboxamide (R04559, EC 4.3.2.2). Catalysed by adenylosuccinate lyase: B0X71_04450.
10. 1-(5'-Phosphoribosyl)-5-amino-4-imidazolecarboxamide => 1-(5'-Phosphoribosyl)-5-formamido-4-imidazolecarboxamide. 10-Formyltetrahydrofolate + 1-(5'-Phosphoribosyl)-5-amino-4-imidazolecarboxamide <=> Tetrahydrofolate + 1-(5'-Phosphoribosyl)-5-formamido-4-imidazolecarboxamide (R04560, EC 2.1.2.3). Catalysed by phosphoribosylaminoimidazolecarboxamide formyltransferase / IMP cyclohydrolase: B0X71_04490.
11. 1-(5'-Phosphoribosyl)-5-formamido-4-imidazolecarboxamide <=> IMP. IMP + H2O <=> 1-(5'-Phosphoribosyl)-5-formamido-4-imidazolecarboxamide (R01127, EC 3.5.4.10). Catalysed by phosphoribosylaminoimidazolecarboxamide formyltransferase / IMP cyclohydrolase: B0X71_04490.

Guanine ribonucleotide biosynthesis, IMP => GDP,GTP (module M00050, complete in this genome):
1. IMP => Xanthosine 5'-phosphate. IMP + NAD+ + H2O <=> Xanthosine 5'-phosphate + NADH + H+ (R01130, EC 1.1.1.205). Catalysed by IMP dehydrogenase: B0X71_00055.
2. Xanthosine 5'-phosphate => GMP. ATP + Xanthosine 5'-phosphate + Ammonia <=> AMP + Diphosphate + GMP (R01230, EC 6.3.5.2). Catalysed by GMP synthase (glutamine-hydrolysing): B0X71_04350. Alternatively: ATP + Xanthosine 5'-phosphate + L-Glutamine + H2O <=> AMP + Diphosphate + GMP + L-Glutamate (R01231, EC 6.3.5.2). Catalysed by GMP synthase (glutamine-hydrolysing): B0X71_04350.
3. GMP <=> GDP. ATP + GMP <=> ADP + GDP (R00332, EC 2.7.4.8). Catalysed by guanylate kinase: B0X71_12210.
4. GDP <=> GTP. ATP + GDP <=> ADP + GTP (R00330, EC 2.7.4.6). Catalysed by nucleoside-diphosphate kinase: B0X71_11445.

Adenine ribonucleotide biosynthesis, IMP => ADP,ATP (module M00049, complete in this genome):
1. IMP => N6-(1,2-Dicarboxyethyl)-AMP. GTP + IMP + L-Aspartate <=> GDP + Orthophosphate + N6-(1,2-Dicarboxyethyl)-AMP (R01135, EC 6.3.4.4). Catalysed by adenylosuccinate synthase: B0X71_18600.
2. N6-(1,2-Dicarboxyethyl)-AMP => AMP. N6-(1,2-Dicarboxyethyl)-AMP <=> Fumarate + AMP (R01083, EC 4.3.2.2). Catalysed by adenylosuccinate lyase: B0X71_04450.
3. AMP <=> ADP. ATP + AMP <=> 2 ADP (R00127, EC 2.7.4.3). Catalysed by adenylate kinase: B0X71_00730.
4. ADP <=> ATP. ATP + NDP <=> ADP + Nucleoside triphosphate (R00331, EC 2.7.4.6). Catalysed by nucleoside-diphosphate kinase: B0X71_11445.

Deoxyribonucleotide biosynthesis, ADP/GDP/CDP/UDP => dATP/dGTP/dCTP/dUTP (module M00053, complete in this genome):
1. ADP => dADP. dADP + Thioredoxin disulfide + H2O <=> Thioredoxin + ADP (R02017, EC 1.17.4.1). Catalysed by ribonucleoside-diphosphate reductase alpha chain: B0X71_07865, B0X71_16555; ribonucleoside-diphosphate reductase beta chain: B0X71_16550.
2. dADP <=> dATP. ATP + dADP <=> ADP + dATP (R01137, EC 2.7.4.6). Catalysed by nucleoside-diphosphate kinase: B0X71_11445.
3. New starting compound: GDP => dGDP. dGDP + Thioredoxin disulfide + H2O <=> GDP + Thioredoxin (R02019, EC 1.17.4.1). Catalysed by ribonucleoside-diphosphate reductase alpha chain: B0X71_07865, B0X71_16555; ribonucleoside-diphosphate reductase beta chain: B0X71_16550.
4. dGDP <=> dGTP. ATP + dGDP <=> ADP + dGTP (R01857, EC 2.7.4.6). Catalysed by nucleoside-diphosphate kinase: B0X71_11445.
5. New starting compound: CDP => dCDP. dCDP + Thioredoxin disulfide + H2O <=> Thioredoxin + CDP (R02024, EC 1.17.4.1). Catalysed by ribonucleoside-diphosphate reductase alpha chain: B0X71_07865, B0X71_16555; ribonucleoside-diphosphate reductase beta chain: B0X71_16550.
6. dCDP => dCTP. ATP + dCDP <=> ADP + dCTP (R02326, EC 2.7.4.6). Catalysed by nucleoside-diphosphate kinase: B0X71_11445.
7. New starting compound: UDP => dUDP. dUDP + Thioredoxin disulfide + H2O <=> Thioredoxin + UDP (R02018, EC 1.17.4.1). Catalysed by ribonucleoside-diphosphate reductase alpha chain: B0X71_07865, B0X71_16555; ribonucleoside-diphosphate reductase beta chain: B0X71_16550.
8. dUDP => dUTP. ATP + dUDP <=> ADP + dUTP (R02331, EC 2.7.4.6). Catalysed by nucleoside-diphosphate kinase: B0X71_11445.

Adenine ribonucleotide degradation, AMP => Urate (module M00958, partly present):
1. AMP => IMP. Reaction R00181. No gene is listed for this step.
2. IMP => Inosine. IMP + H2O <=> Inosine + Orthophosphate (R01126, EC 3.1.3.5). Catalysed by 5'-nucleotidase: B0X71_14360, B0X71_06000.
3. From the substrate of step 1: AMP => Adenosine. AMP + H2O <=> Adenosine + Orthophosphate (R00183, EC 3.1.3.5). Catalysed by 5'-nucleotidase: B0X71_14360, B0X71_06000.
4. Adenosine => Inosine. Adenosine + H2O <=> Inosine + Ammonia (R01560, EC 3.5.4.4). Catalysed by purine-nucleoside/S-methyl-5'-thioadenosine phosphorylase / adenosine deaminase: B0X71_18340.
5. Inosine <=> Hypoxanthine. Inosine + Orthophosphate <=> Hypoxanthine + alpha-D-Ribose 1-phosphate (R01863, EC 2.4.2.1). Catalysed by purine-nucleoside phosphorylase: B0X71_10815; purine-nucleoside/S-methyl-5'-thioadenosine phosphorylase / adenosine deaminase: B0X71_18340.
6. Hypoxanthine => Xanthine. Reaction R01768 or R01769. No gene is listed for this step.
7. Xanthine => Urate. Reaction R02103 or R02107. No gene is listed for this step.

Guanine ribonucleotide degradation, GMP => Urate (module M00959, partly present):
1. GMP => Guanosine. GMP + H2O <=> Guanosine + Orthophosphate (R01227, EC 3.1.3.5). Catalysed by 5'-nucleotidase: B0X71_14360, B0X71_06000.
2. Guanosine <=> Guanine. Guanosine + Orthophosphate <=> Guanine + alpha-D-Ribose 1-phosphate (R02147, EC 2.4.2.1). Catalysed by purine-nucleoside phosphorylase: B0X71_10815; purine-nucleoside/S-methyl-5'-thioadenosine phosphorylase / adenosine deaminase: B0X71_18340.
3. Guanine => Xanthine. Reaction R01676. No gene is listed for this step.
4. Xanthine => Urate. Reaction R02103 or R02107. No gene is listed for this step.

Further reactions:
D-Ribose 5-phosphate => 5-Phospho-alpha-D-ribose 1-diphosphate. ATP + D-Ribose 5-phosphate <=> AMP + 5-Phospho-alpha-D-ribose 1-diphosphate (R01049, EC 2.7.6.1). Catalysed by ribose-phosphate pyrophosphokinase: B0X71_17920, B0X71_17965, B0X71_00240.
1-(5'-Phosphoribosyl)-5-amino-4-imidazolecarboxamide <=> 5-Amino-4-imidazolecarboxyamide. 1-(5'-Phosphoribosyl)-5-amino-4-imidazolecarboxamide + Diphosphate <=> 5-Amino-4-imidazolecarboxyamide + 5-Phospho-alpha-D-ribose 1-diphosphate (R04378, EC 2.4.2.7). Catalysed by adenine phosphoribosyltransferase: B0X71_07305.
Adenine => Hypoxanthine. Adenine + H2O <=> Hypoxanthine + Ammonia (R01244, EC 3.5.4.2). Catalysed by adenine deaminase: B0X71_04505.
Hypoxanthine => IMP. IMP + Diphosphate <=> Hypoxanthine + 5-Phospho-alpha-D-ribose 1-diphosphate (R01132, EC 2.4.2.8). Catalysed by hypoxanthine phosphoribosyltransferase: B0X71_00300.
Adenine <=> Deoxyadenosine. Deoxyadenosine + Orthophosphate <=> Adenine + 2-Deoxy-D-ribose 1-phosphate (R02557, EC 2.4.2.1). Catalysed by purine-nucleoside phosphorylase: B0X71_10815.
Deoxyadenosine => dAMP. ATP + Deoxyadenosine <=> ADP + dAMP (R02089, EC 2.7.1.76). Catalysed by deoxyadenosine/deoxycytidine kinase: B0X71_00100.
dAMP <=> dADP. ATP + dAMP <=> ADP + dADP (R01547, EC 2.7.4.3). Catalysed by adenylate kinase: B0X71_00730.
dAMP <=> Deoxyadenosine. dAMP + H2O <=> Deoxyadenosine + Orthophosphate (R02088, EC 3.1.3.5). Catalysed by 5'-nucleotidase: B0X71_14360, B0X71_06000.
Deoxyinosine <=> Hypoxanthine. Deoxyinosine + Orthophosphate <=> Hypoxanthine + 2-Deoxy-D-ribose 1-phosphate (R02748, EC 2.4.2.1). Catalysed by purine-nucleoside phosphorylase: B0X71_10815.
AMP <=> Adenine. AMP + Diphosphate <=> Adenine + 5-Phospho-alpha-D-ribose 1-diphosphate (R00190, EC 2.4.2.7). Catalysed by adenine phosphoribosyltransferase: B0X71_07305.
Adenosine <=> Adenine. Adenosine + Orthophosphate <=> Adenine + alpha-D-Ribose 1-phosphate (R01561, EC 2.4.2.1). Catalysed by purine-nucleoside phosphorylase: B0X71_10815; purine-nucleoside/S-methyl-5'-thioadenosine phosphorylase / adenosine deaminase: B0X71_18340.
Xanthine => Xanthosine 5'-phosphate. Xanthosine 5'-phosphate + Diphosphate <=> Xanthine + 5-Phospho-alpha-D-ribose 1-diphosphate (R02142, EC 2.4.2.22, 2.4.2.8). Catalysed by hypoxanthine phosphoribosyltransferase: B0X71_00300; xanthine phosphoribosyltransferase: B0X71_01420.
Xanthosine 5'-phosphate => Xanthosine. Xanthosine 5'-phosphate + H2O <=> Xanthosine + Orthophosphate (R02719, EC 3.1.3.5). Catalysed by 5'-nucleotidase: B0X71_14360, B0X71_06000.
Xanthosine <=> Xanthine. Xanthosine + Orthophosphate <=> Xanthine + alpha-D-Ribose 1-phosphate (R02297, EC 2.4.2.1). Catalysed by purine-nucleoside phosphorylase: B0X71_10815.
Allantoate => (S)-Ureidoglycine. Allantoate + H2O <=> (S)-Ureidoglycine + Ammonia + CO2 (R02423, EC 3.5.3.9). Catalysed by allantoate deiminase: B0X71_13285.
3',5'-Cyclic AMP => AMP. 3',5'-Cyclic AMP + H2O <=> AMP (R00191, EC 3.1.4.53). Catalysed by 3',5'-cyclic-AMP phosphodiesterase: B0X71_16620, B0X71_20175.
GMP => IMP. IMP + Ammonia + NADP+ <=> GMP + NADPH + H+ (R01134, EC 1.7.1.7). Catalysed by GMP reductase: B0X71_10665.
Guanine => GMP. GMP + Diphosphate <=> Guanine + 5-Phospho-alpha-D-ribose 1-diphosphate (R01229, EC 2.4.2.22, 2.4.2.8). Catalysed by hypoxanthine phosphoribosyltransferase: B0X71_00300; xanthine phosphoribosyltransferase: B0X71_01420.
dGTP => dGMP. dGTP + H2O <=> dGMP + Diphosphate (R01855, EC 3.6.1.-). Catalysed by XTP/dITP diphosphohydrolase: B0X71_06995.
dGMP <=> Deoxyguanosine. dGMP + H2O <=> Deoxyguanosine + Orthophosphate (R01968, EC 3.1.3.5). Catalysed by 5'-nucleotidase: B0X71_14360, B0X71_06000.
Deoxyguanosine <=> dGMP. ATP + Deoxyguanosine <=> ADP + dGMP (R01967, EC 2.7.1.113). Catalysed by deoxyguanosine kinase: B0X71_00095.
dGMP <=> dGDP. ATP + dGMP <=> ADP + dGDP (R02090, EC 2.7.4.8). Catalysed by guanylate kinase: B0X71_12210.
N6-Succino-2-amino-2'-deoxyadenylate => dZMP. N6-Succino-2-amino-2'-deoxyadenylate <=> dZMP + Fumarate (R12851, EC 4.3.2.2). Catalysed by adenylosuccinate lyase: B0X71_04450.
dZMP => dZDP. dZMP + ATP <=> dZDP + ADP (R12852, EC 2.7.4.8). Catalysed by guanylate kinase: B0X71_12210.
dZDP => dZTP. dZDP + ATP <=> dZTP + ADP (R12853, EC 2.7.4.6). Catalysed by nucleoside-diphosphate kinase: B0X71_11445.
Deoxyguanosine <=> Guanine. Deoxyguanosine + Orthophosphate <=> Guanine + 2-Deoxy-D-ribose 1-phosphate (R01969, EC 2.4.2.1). Catalysed by purine-nucleoside phosphorylase: B0X71_10815.
GTP => Guanosine 3'-diphosphate 5'-triphosphate. ATP + GTP <=> AMP + Guanosine 3'-diphosphate 5'-triphosphate (R00429, EC 2.7.6.5). Catalysed by GTP diphosphokinase / guanosine-3',5'-bis(diphosphate) 3'-diphosphatase: B0X71_07320; GTP pyrophosphokinase: B0X71_12910.
Guanosine 3'-diphosphate 5'-triphosphate <=> Guanosine 3',5'-bis(diphosphate). Guanosine 3'-diphosphate 5'-triphosphate + H2O <=> Guanosine 3',5'-bis(diphosphate) + Orthophosphate (R03409, EC 3.6.1.11, 3.6.1.40). Catalysed by exopolyphosphatase / guanosine-5'-triphosphate,3'-diphosphate pyrophosphatase: B0X71_12705.
Guanosine 3',5'-bis(diphosphate) <=> GDP. Guanosine 3',5'-bis(diphosphate) + H2O <=> GDP + Diphosphate (R00336, EC 3.1.7.2). Catalysed by GTP diphosphokinase / guanosine-3',5'-bis(diphosphate) 3'-diphosphatase: B0X71_07320.
ITP => IDP. ITP + H2O <=> IDP + Orthophosphate (R00719, EC 3.6.1.73). Catalysed by inosine/xanthosine triphosphatase: yjjX (B0X71_06545).
IDP <=> ITP. ATP + IDP <=> ADP + ITP (R00722, EC 2.7.4.6). Catalysed by nucleoside-diphosphate kinase: B0X71_11445.
ITP => IMP. ITP + H2O <=> IMP + Diphosphate (R00720, EC 3.6.1.66). Catalysed by XTP/dITP diphosphohydrolase: B0X71_06995.
ADP-ribose => D-Ribose 5-phosphate. ADP-ribose + H2O <=> AMP + D-Ribose 5-phosphate (R01054, EC 3.6.1.13, 3.6.1.-). Catalysed by ADP-ribose diphosphatase: B0X71_11645.
alpha-D-Ribose 1-phosphate <=> D-Ribose 5-phosphate (R01057, EC 5.4.2.2, 5.4.2.7). Catalysed by phosphoglucomutase: B0X71_13740; phosphopentomutase: B0X71_11630.
XTP => Xanthosine 5'-phosphate. XTP + H2O <=> Xanthosine 5'-phosphate + Diphosphate (R02720, EC 3.6.1.66). Catalysed by XTP/dITP diphosphohydrolase: B0X71_06995.
dIDP <=> dITP. ATP + dIDP <=> ADP + dITP (R03530, EC 2.7.4.6). Catalysed by nucleoside-diphosphate kinase: B0X71_11445.
dITP => 2'-Deoxyinosine 5'-phosphate. dITP + H2O <=> 2'-Deoxyinosine 5'-phosphate + Diphosphate (R03531, EC 3.6.1.66). Catalysed by XTP/dITP diphosphohydrolase: B0X71_06995.
2',3'-Cyclic AMP => 3'-AMP. 2',3'-Cyclic AMP + H2O <=> 3'-AMP (R03537, EC 3.1.4.16). Catalysed by 2',3'-cyclic-nucleotide 2'-phosphodiesterase / 3'-nucleotidase: B0X71_14810; 2',3'-cyclic-nucleotide 2'-phosphodiesterase: B0X71_11790.
3'-AMP => Adenosine. 3'-AMP + H2O <=> Adenosine + Orthophosphate (R01562, EC 3.1.3.6). Catalysed by 2',3'-cyclic-nucleotide 2'-phosphodiesterase / 3'-nucleotidase: B0X71_14810.
2',3'-Cyclic GMP => Guanosine 3'-phosphate. 2',3'-Cyclic GMP + H2O <=> Guanosine 3'-phosphate (R05135, EC 3.1.4.16). Catalysed by 2',3'-cyclic-nucleotide 2'-phosphodiesterase / 3'-nucleotidase: B0X71_14810; 2',3'-cyclic-nucleotide 2'-phosphodiesterase: B0X71_11790.
Guanosine 3'-phosphate => Guanosine. Guanosine 3'-phosphate + H2O <=> Guanosine + Orthophosphate (R02148, EC 3.1.3.6). Catalysed by 2',3'-cyclic-nucleotide 2'-phosphodiesterase / 3'-nucleotidase: B0X71_14810.

Modules complete in this genome:
De novo purine biosynthesis, PRPP + glutamine => IMP (M00048)
Adenine ribonucleotide biosynthesis, IMP => ADP,ATP (M00049)
Guanine ribonucleotide biosynthesis, IMP => GDP,GTP (M00050)
Deoxyribonucleotide biosynthesis, ADP/GDP/CDP/UDP => dATP/dGTP/dCTP/dUTP (M00053)
PRPP biosynthesis, ribose-5P => PRPP (M00005)
